A KEGG organism pathway
Organism: Clostridium butyricum (Prokaryotes > Bacteria > Clostridia > Clostridium)
The steps and any description are KEGG's general ones. This genome's genes are matched to them by orthology.

Reaction sequence 1:
1) L-Serine <=> O-Acetyl-L-serine. L-Serine + Acetyl-CoA <=> O-Acetyl-L-serine + CoA (R00586, EC 2.3.1.30). Catalysed by serine O-acetyltransferase: ATN24_04380.
2) O-Acetyl-L-serine + Hydrogen sulfide => L-Cysteine. O-Acetyl-L-serine + Hydrogen sulfide <=> L-Cysteine + Acetate (R00897, EC 2.5.1.47). Catalysed by cysteine synthase: ATN24_04375, ATN24_11125.

Reaction sequence 2 (genes listed for only part of it):
1) L-Aspartate => 4-Phospho-L-aspartate. ATP + L-Aspartate <=> ADP + 4-Phospho-L-aspartate (R00480, EC 2.7.2.4). Catalysed by aspartate kinase: ATN24_07695, ATN24_06315.
2) 4-Phospho-L-aspartate => L-Aspartate 4-semialdehyde. L-Aspartate 4-semialdehyde + Orthophosphate + NADP+ <=> 4-Phospho-L-aspartate + NADPH + H+ (R02291, EC 1.2.1.11). Catalysed by aspartate-semialdehyde dehydrogenase: ATN24_11665.
3) L-Aspartate 4-semialdehyde <=> L-Homoserine. L-Homoserine + NAD+ <=> L-Aspartate 4-semialdehyde + NADH + H+ (R01773, EC 1.1.1.3). Catalysed by homoserine dehydrogenase: ATN24_12630. Alternatively: L-Homoserine + NADP+ <=> L-Aspartate 4-semialdehyde + NADPH + H+ (R01775, EC 1.1.1.3). Catalysed by homoserine dehydrogenase: ATN24_12630.
4) L-Homoserine <=> O-Succinyl-L-homoserine. Succinyl-CoA + L-Homoserine <=> CoA + O-Succinyl-L-homoserine (R01777, EC 2.3.1.46). Catalysed by homoserine O-succinyltransferase/O-acetyltransferase: ATN24_14170.
5) O-Succinyl-L-homoserine => L-Cystathionine. Reaction R03260. No gene is listed for this step.
6) From the product of step 3: L-Homoserine => O-Phospho-L-homoserine. ATP + L-Homoserine <=> ADP + O-Phospho-L-homoserine (R01771, EC 2.7.1.39). Catalysed by homoserine kinase: ATN24_14075.
7) O-Phospho-L-homoserine => L-Cystathionine. Reaction R13363. No gene is listed for this step.
8) L-Cystathionine => L-Homocysteine. L-Cystathionine + H2O <=> L-Homocysteine + Ammonia + Pyruvate (R01286, EC 4.4.1.13). Catalysed by cysteine-S-conjugate beta-lyase: ATN24_11120; cysteine-S-conjugate beta-lyase: ATN24_20410.
9) L-Homocysteine => L-Methionine. 5-Methyltetrahydrofolate + L-Homocysteine <=> Tetrahydrofolate + L-Methionine (R00946, EC 2.1.1.13). Catalysed by 5-methyltetrahydrofolate--homocysteine methyltransferase: ATN24_13460; methionine synthase / methylenetetrahydrofolate reductase (NADH): ATN24_11485. Alternatively: 5-Methyltetrahydropteroyltri-L-glutamate + L-Homocysteine <=> Tetrahydropteroyltri-L-glutamate + L-Methionine (R04405, EC 2.1.1.14). Catalysed by 5-methyltetrahydropteroyltriglutamate--homocysteine methyltransferase: ATN24_17990.

Reaction sequence 3 (genes listed for only part of it):
1) L-Methionine => S-Adenosyl-L-methionine. Orthophosphate + Diphosphate + S-Adenosyl-L-methionine <=> ATP + L-Methionine + H2O (R00177, EC 2.5.1.6). Catalysed by S-adenosylmethionine synthetase: ATN24_03905.
2) S-Adenosyl-L-methionine => S-Adenosyl-L-homocysteine. Reaction R10404. No gene is listed for this step.
3) S-Adenosyl-L-homocysteine => S-Ribosyl-L-homocysteine. S-Adenosyl-L-homocysteine + H2O <=> S-Ribosyl-L-homocysteine + Adenine (R00194, EC 3.2.2.9). Catalysed by adenosylhomocysteine nucleosidase: ATN24_00525.
4) S-Ribosyl-L-homocysteine => L-Homocysteine. S-Ribosyl-L-homocysteine <=> (S)-4,5-Dihydroxypentane-2,3-dione + L-Homocysteine (R01291, EC 4.4.1.21). Catalysed by S-ribosylhomocysteine lyase: ATN24_17945.
5) L-Homocysteine => L-Cystathionine. Reaction R10305. No gene is listed for this step.
6) L-Cystathionine <=> L-Cysteine. Reaction R01001. No gene is listed for this step.

Further reactions:
  S-Adenosyl-L-methionine => S-Adenosylmethioninamine. S-Adenosyl-L-methionine + H+ <=> S-Adenosylmethioninamine + CO2 (R00178, EC 4.1.1.50). Catalysed by S-adenosylmethionine decarboxylase: ATN24_14680.
  S-Adenosylmethioninamine => 5'-Methylthioadenosine. S-Adenosylmethioninamine + Putrescine <=> 5'-Methylthioadenosine + Spermidine (R01920, EC 2.5.1.16). Catalysed by spermidine synthase: ATN24_14670.
  5'-Methylthioadenosine => 5-Methylthio-D-ribose. 5'-Methylthioadenosine + H2O <=> Adenine + 5-Methylthio-D-ribose (R01401, EC 3.2.2.9). Catalysed by adenosylhomocysteine nucleosidase: ATN24_00525.
  5'-Methylthioadenosine => S-Methyl-5-thio-D-ribose 1-phosphate. 5'-Methylthioadenosine + Orthophosphate <=> Adenine + S-Methyl-5-thio-D-ribose 1-phosphate (R01402, EC 2.4.2.28). Catalysed by purine-nucleoside/S-methyl-5'-thioadenosine phosphorylase / adenosine deaminase: ATN24_07245.
  Methanethiol => L-Methionine. O-Acetyl-L-homoserine + Methanethiol <=> L-Methionine + Acetate (R00651, EC 2.5.1.49). Catalysed by O-acetylhomoserine (thiol)-lyase: ATN24_02965, ATN24_04500.
  L-Homoserine => O-Acetyl-L-homoserine. Acetyl-CoA + L-Homoserine <=> CoA + O-Acetyl-L-homoserine (R01776, EC 2.3.1.31). Catalysed by homoserine O-succinyltransferase/O-acetyltransferase: ATN24_14170.
  O-Acetyl-L-homoserine => L-Homocysteine. O-Acetyl-L-homoserine + Hydrogen sulfide <=> L-Homocysteine + Acetate (R01287, EC 2.5.1.49). Catalysed by O-acetylhomoserine (thiol)-lyase: ATN24_02965, ATN24_04500.
  O-Acetyl-L-homoserine => L-Homocysteine. O-Acetyl-L-homoserine + Thiosulfate + Thioredoxin + H+ <=> L-Homocysteine + Sulfite + Thioredoxin disulfide + Acetate (R02026). Catalysed by O-acetylhomoserine (thiol)-lyase: ATN24_02965, ATN24_04500.
  2-Oxobutanoate <=> (S)-2-Aminobutanoate. (S)-2-Aminobutanoate + 2-Oxoglutarate <=> 2-Oxobutanoate + L-Glutamate (R10991, EC 2.6.1.42). Catalysed by branched-chain amino acid aminotransferase: ATN24_06890, ATN24_04820.
  (S)-2-Aminobutanoate => gamma-L-Glutamyl-L-2-aminobutyrate. ATP + L-Glutamate + (S)-2-Aminobutanoate <=> ADP + Orthophosphate + gamma-L-Glutamyl-L-2-aminobutyrate (R10993, EC 6.3.2.2). Catalysed by glutamate---cysteine ligase: ATN24_08015.
  L-Cysteine <=> Pyruvate. L-Cysteine + H2O <=> Hydrogen sulfide + Pyruvate + Ammonia (R00782, EC 4.4.1.13). Catalysed by cysteine-S-conjugate beta-lyase: ATN24_11120; cysteine-S-conjugate beta-lyase: ATN24_20410.
  3-Sulfino-L-alanine => 3-Sulfinylpyruvate. 3-Sulfino-L-alanine + 2-Oxoglutarate <=> 3-Sulfinylpyruvate + L-Glutamate (R02619, EC 2.6.1.1). Catalysed by aspartate aminotransferase: ATN24_04810; aspartate aminotransferase: ATN24_05865.
  Mercaptopyruvate => 3-Mercaptolactate. 3-Mercaptolactate + NAD+ <=> Mercaptopyruvate + NADH + H+ (R03104, EC 1.1.1.27). Catalysed by L-lactate dehydrogenase: ATN24_06725, ATN24_17815, ATN24_09365, ldh (ATN24_14975).
  L-Cysteine <=> Mercaptopyruvate. L-Cysteine + 2-Oxoglutarate <=> Mercaptopyruvate + Glutamate (R00896, EC 2.6.1.1). Catalysed by aspartate aminotransferase: ATN24_04810; aspartate aminotransferase: ATN24_05865.
  L-Cysteate <=> 3-Sulfopyruvate. L-Cysteate + 2-Oxoglutarate <=> 3-Sulfopyruvate + L-Glutamate (R02433, EC 2.6.1.1). Catalysed by aspartate aminotransferase: ATN24_04810; aspartate aminotransferase: ATN24_05865.
  L-Cystine => Thiocysteine. L-Cystine + H2O <=> Pyruvate + Ammonia + Thiocysteine (R02408, EC 4.4.1.13). Catalysed by cysteine-S-conjugate beta-lyase: ATN24_11120; cysteine-S-conjugate beta-lyase: ATN24_20410.
  L-Serine => Dehydroalanine. L-Serine <=> Dehydroalanine + H2O (R00590, EC 4.3.1.17). Catalysed by L-serine dehydratase: ATN24_15160, ATN24_15165.
  O-Phospho-L-serine <=> 3-Phosphonooxypyruvate. O-Phospho-L-serine + 2-Oxoglutarate <=> 3-Phosphonooxypyruvate + L-Glutamate (R04173, EC 2.6.1.52). Catalysed by phosphoserine aminotransferase: ATN24_00570.
  3-Phosphonooxypyruvate <=> 3-Phospho-D-glycerate. 3-Phospho-D-glycerate + NAD+ <=> 3-Phosphonooxypyruvate + NADH + H+ (R01513, EC 1.1.1.95). Catalysed by D-3-phosphoglycerate dehydrogenase / 2-oxoglutarate reductase: ATN24_00565.
  O-Phospho-L-serine => L-Cysteine. O-Phospho-L-serine + Hydrogen sulfide <=> L-Cysteine + Orthophosphate (R07274, EC 2.5.1.47). Catalysed by cysteine synthase: ATN24_04375, ATN24_11125.

This pathway is Cysteine and methionine metabolism - Clostridium butyricum.
KEGG pathway cbut00270
Class: Metabolism > Amino acid metabolism

Cysteine and methionine are sulfur-containing amino acids. Cysteine is synthesized from serine through different pathways in different organism groups. In bacteria and plants, cysteine is converted from serine (via acetylserine) by transfer of hydrogen sulfide. In animals, methionine-derived homocysteine is used as sulfur source and its condensation product with serine (cystathionine) is converted to cysteine. Cysteine is metabolized to pyruvate in multiple routes. Methionine is an essential amino acid, which animals cannot synthesize. In bacteria and plants, methionine is synthesized from aspartate. S-Adenosylmethionine (SAM), synthesized from methionine and ATP, is a methyl group donor in many important transfer reactions including DNA methylation for regulation of gene expression. SAM may also be used to regenerate methionine in the methionine salvage pathway.

Modules complete in this genome:
  Cysteine biosynthesis, serine => cysteine (M00021)
